Pathway: Nicotinate and nicotinamide metabolism - Leminorella grimontii
KEGG pathway lgb00760
Organism: Leminorella grimontii (Prokaryotes > Bacteria > Enterobacteria > Leminorella)
The steps and any description are KEGG's general ones. This genome's genes are matched to them by orthology.
Only part of this genome's gene assignments is listed here.
Class: Metabolism > Metabolism of cofactors and vitamins

Reactions:
* Nicotinate D-ribonucleotide <=> Deamino-NAD+. ATP + Nicotinate D-ribonucleotide <=> Diphosphate + Deamino-NAD+ (R03005, EC 2.7.7.1, 2.7.7.18). Catalysed by nicotinate-nucleotide adenylyltransferase: nadD (V8L73_12055); bifunctional NMN adenylyltransferase/nudix hydrolase: V8L73_19300.
* Succinate semialdehyde => Succinate. Succinate semialdehyde + NAD+ + H2O <=> Succinate + NADH + H+ (R00713, EC 1.2.1.16). Catalysed by succinate-semialdehyde dehydrogenase / glutarate-semialdehyde dehydrogenase: V8L73_18340.
* Succinate semialdehyde => Succinate. Succinate semialdehyde + NADP+ + H2O <=> Succinate + NADPH + H+ (R00714, EC 1.2.1.16, 1.2.1.79). Catalysed by succinate-semialdehyde dehydrogenase / glutarate-semialdehyde dehydrogenase: V8L73_18340.
* Nicotinate D-ribonucleotide <=> Nicotinate. Nicotinate D-ribonucleotide + Diphosphate + ADP + Orthophosphate <=> Nicotinate + 5-Phospho-alpha-D-ribose 1-diphosphate + ATP + H2O + H+ (R01724, EC 6.3.4.21). Catalysed by nicotinate phosphoribosyltransferase: pncB (V8L73_07820).
* Nicotinate D-ribonucleotide => Nicotinate D-ribonucleoside. Nicotinate D-ribonucleotide + H2O <=> Nicotinate D-ribonucleoside + Orthophosphate (R03346, EC 3.1.3.5). Catalysed by 5'/3'-nucleotidase: surE (V8L73_05825), surE (V8L73_08290).
* Deamino-NAD+ => Nicotinate D-ribonucleotide. Deamino-NAD+ + H2O <=> AMP + Nicotinate D-ribonucleotide (R03004, EC 3.6.1.22, 3.6.1.9). Catalysed by NAD+ diphosphatase: nudC (V8L73_02390); nucleoside triphosphate diphosphatase: mazG (V8L73_13040).
* NAD+ => Nicotinamide D-ribonucleotide. NAD+ + H2O <=> AMP + Nicotinamide D-ribonucleotide (R00103, EC 3.6.1.22, 3.6.1.9). Catalysed by NAD+ diphosphatase: nudC; nucleoside triphosphate diphosphatase: mazG.
* Nicotinamide D-ribonucleotide <=> NAD+. ATP + Nicotinamide D-ribonucleotide <=> Diphosphate + NAD+ (R00137, EC 2.7.7.1, 2.7.7.18). Catalysed by nicotinate-nucleotide adenylyltransferase: nadD; bifunctional NMN adenylyltransferase/nudix hydrolase: V8L73_19300.
* NAD+ => NADP+. ATP + NAD+ <=> ADP + NADP+ (R00104, EC 2.7.1.23). Catalysed by NAD+ kinase: nadK (V8L73_13155).
* NAD+ => Nicotinamide. NAD+ + Histone N6-acetyl-L-lysine + H2O <=> Nicotinamide + Histone-L-lysine + O-Acetyl-ADP-ribose + H+ (R10633, EC 2.3.1.286). Catalysed by NAD-dependent protein deacetylase/lipoamidase: cobB (V8L73_10695).
* NAD+ => Nicotinamide. NAD+ + Protein N6-acetyl-L-lysine + H2O <=> Nicotinamide + Protein lysine + O-Acetyl-ADP-ribose + H+ (R10634, EC 2.3.1.286). Catalysed by NAD-dependent protein deacetylase/lipoamidase: cobB.
* NAD+ <=> NADP+. NADPH + NAD+ + H+ <=> NADP+ + NADH + H+ (R13176, EC 7.1.1.1). Catalysed by proton-translocating NAD(P)+ transhydrogenase subunit alpha: pntA (V8L73_09945); proton-translocating NAD(P)+ transhydrogenase subunit beta: pntB (V8L73_09940).
* Nicotinamide D-ribonucleotide <=> Nicotinamide. Nicotinamide D-ribonucleotide + Diphosphate <=> Nicotinamide + 5-Phospho-alpha-D-ribose 1-diphosphate (R01271, EC 2.4.2.12). Catalysed by nicotinamide phosphoribosyltransferase: V8L73_19315.
* Nicotinamide D-ribonucleotide => Nicotinate D-ribonucleotide. Nicotinamide D-ribonucleotide + H2O <=> Nicotinate D-ribonucleotide + Ammonia (R02322, EC 3.5.1.42). Catalysed by nicotinamide-nucleotide amidase: pncC (V8L73_05875).
* Nicotinamide D-ribonucleotide => Nicotinamide-beta-riboside. Nicotinamide D-ribonucleotide + H2O <=> Nicotinamide-beta-riboside + Orthophosphate (R02323, EC 3.1.3.5). Catalysed by 5'/3'-nucleotidase: surE.
